Organism: Caenorhabditis tropicalis. Proteins placed by automatic annotation (unreviewed entries).

Sub-pathway: S-adenosylmethioninamine from S-adenosyl-L-methionine
Step 1 of 1: adenosylmethionine decarboxylase (EC 4.1.1.50). Genes: A0A1I7T6W7
  S-adenosyl-L-methionine + H(+) = S-adenosyl 3-(methylsulfanyl)propylamine + CO2 [RHEA:15981]

Pathway: S-adenosylmethioninamine biosynthesis (amine and polyamine biosynthesis) in Caenorhabditis tropicalis.
